XMP biosynthesis via de novo pathway in Marinococcus luteus

Class: Purine metabolism. Proteins placed by automatic annotation (unreviewed entries).

Sub-pathway: XMP from IMP
Step 1 of 1: IMP dehydrogenase (EC 1.1.1.205). Genes: guaB (SAMN05421781_2295, A0A1H2W7P7)
  IMP + NAD(+) + H2O = XMP + NADH + H(+) [RHEA:11708]
